Pantothenate and CoA biosynthesis - Flavobacterium kingsejongi
KEGG pathway fki00770
Organism: Flavobacterium kingsejongi (Prokaryotes > Bacteria > Bacteroidota > Flavobacterium)
Genes are placed on KEGG's reference pathway by orthology. The organism may not use every step.
Class: Metabolism > Metabolism of cofactors and vitamins

Coenzyme A biosynthesis, pantothenate => CoA (module M00120, complete in this genome)
1. Pantothenate => D-4'-Phosphopantothenate. ATP + Pantothenate <=> ADP + D-4'-Phosphopantothenate (R03018, EC 2.7.1.33). Catalysed by type III pantothenate kinase: FK004_07605.
2. D-4'-Phosphopantothenate => (R)-4'-Phosphopantothenoyl-L-cysteine. CTP + D-4'-Phosphopantothenate + L-Cysteine <=> CMP + Diphosphate + (R)-4'-Phosphopantothenoyl-L-cysteine (R04231, EC 6.3.2.5). Catalysed by phosphopantothenoylcysteine decarboxylase / phosphopantothenate---cysteine ligase: FK004_15900.
3. (R)-4'-Phosphopantothenoyl-L-cysteine => Pantetheine 4'-phosphate. (R)-4'-Phosphopantothenoyl-L-cysteine <=> Pantetheine 4'-phosphate + CO2 (R03269, EC 4.1.1.36). Catalysed by phosphopantothenoylcysteine decarboxylase / phosphopantothenate---cysteine ligase: FK004_15900.
4. Pantetheine 4'-phosphate <=> Dephospho-CoA. ATP + Pantetheine 4'-phosphate <=> Diphosphate + Dephospho-CoA (R03035, EC 2.7.7.3). Catalysed by pantetheine-phosphate adenylyltransferase: FK004_16980.
5. Dephospho-CoA => CoA. ATP + Dephospho-CoA <=> ADP + CoA (R00130, EC 2.7.1.24). Catalysed by dephospho-CoA kinase: FK004_15860.

Pantothenate biosynthesis, valine/L-aspartate => pantothenate (module M00119, partly present)
1. L-Valine <=> 3-Methyl-2-oxobutanoic acid. L-Valine + 2-Oxoglutarate <=> 3-Methyl-2-oxobutanoic acid + L-Glutamate (R01214, EC 2.6.1.42). Catalysed by branched-chain amino acid aminotransferase: FK004_19120, FK004_11880.
2. 3-Methyl-2-oxobutanoic acid => 2-Dehydropantoate. 5,10-Methylenetetrahydrofolate + 3-Methyl-2-oxobutanoic acid + H2O <=> Tetrahydrofolate + 2-Dehydropantoate (R01226, EC 2.1.2.11). Catalysed by 3-methyl-2-oxobutanoate hydroxymethyltransferase: FK004_14135.
3. 2-Dehydropantoate <=> (R)-Pantoate. Reaction R02472. No gene is listed for this step.
4. New starting compound: L-Aspartate => beta-Alanine. L-Aspartate <=> beta-Alanine + CO2 (R00489, EC 4.1.1.11). Catalysed by aspartate 1-decarboxylase: FK004_05880.
5. (R)-Pantoate + beta-Alanine => Pantothenate. ATP + (R)-Pantoate + beta-Alanine <=> AMP + Diphosphate + Pantothenate (R02473, EC 6.3.2.1). Catalysed by pantoate--beta-alanine ligase: FK004_05885.

Further reactions
* 3-Aminopropanal => beta-Alanine. 3-Aminopropanal + NAD+ + H2O <=> beta-Alanine + NADH + H+ (R00904, EC 1.2.1.3). Catalysed by aldehyde dehydrogenase (NAD+): FK004_15620.
* CoA + Apo-[acyl-carrier protein] => Acyl-carrier protein + Adenosine 3',5'-bisphosphate. CoA + Apo-[acyl-carrier protein] <=> Adenosine 3',5'-bisphosphate + Acyl-carrier protein (R01625, EC 2.7.8.-). Catalysed by 4'-phosphopantetheinyl transferase: FK004_02045.
* Acyl-carrier protein => Pantetheine 4'-phosphate + Apo-[acyl-carrier protein]. Acyl-carrier protein + H2O <=> Pantetheine 4'-phosphate + Apo-[acyl-carrier protein] (R01623, EC 3.1.4.14). Catalysed by acyl carrier protein phosphodiesterase: FK004_18150.
* Pantetheine => Pantetheine 4'-phosphate. ATP + Pantetheine <=> ADP + Pantetheine 4'-phosphate (R02971, EC 2.7.1.33). Catalysed by type III pantothenate kinase: FK004_07605.
* N-((R)-Pantothenoyl)-L-cysteine => (R)-4'-Phosphopantothenoyl-L-cysteine. ATP + N-((R)-Pantothenoyl)-L-cysteine <=> ADP + (R)-4'-Phosphopantothenoyl-L-cysteine (R04391, EC 2.7.1.33). Catalysed by type III pantothenate kinase: FK004_07605.

Modules complete in this genome
* Coenzyme A biosynthesis, pantothenate => CoA (M00120)
